Pathway: Folate biosynthesis - Pongo pygmaeus (Bornean orangutan)
KEGG pathway ppyg00790
Organism: Pongo pygmaeus (Bornean orangutan) (Eukaryotes > Animals > Mammals > Primates)
Genes are placed on KEGG's reference pathway by orthology. The organism may not use every step.
Class: Metabolism > Metabolism of cofactors and vitamins

## Tetrahydrobiopterin biosynthesis, GTP => BH4 (module M00842, complete in this genome)
1. GTP => Formamidopyrimidine nucleoside triphosphate. GTP + H2O <=> Formamidopyrimidine nucleoside triphosphate (R00428, EC 3.5.4.16). Catalysed by GTP cyclohydrolase IA: GCH1 (129012957).
2. Formamidopyrimidine nucleoside triphosphate => 2,5-Diaminopyrimidine nucleoside triphosphate. Formamidopyrimidine nucleoside triphosphate + H2O <=> 2,5-Diaminopyrimidine nucleoside triphosphate + Formate (R05046, EC 3.5.4.16). Catalysed by GTP cyclohydrolase IA: GCH1.
3. 2,5-Diaminopyrimidine nucleoside triphosphate <=> 2,5-Diamino-6-(5'-triphosphoryl-3',4'-trihydroxy-2'-oxopentyl)-amino-4-oxopyrimidine (R05048, EC 3.5.4.16). Catalysed by GTP cyclohydrolase IA: GCH1.
4. 2,5-Diamino-6-(5'-triphosphoryl-3',4'-trihydroxy-2'-oxopentyl)-amino-4-oxopyrimidine => 7,8-Dihydroneopterin 3'-triphosphate. 7,8-Dihydroneopterin 3'-triphosphate + H2O <=> 2,5-Diamino-6-(5'-triphosphoryl-3',4'-trihydroxy-2'-oxopentyl)-amino-4-oxopyrimidine (R04639, EC 3.5.4.16). Catalysed by GTP cyclohydrolase IA: GCH1.
5. 7,8-Dihydroneopterin 3'-triphosphate => 6-Pyruvoyltetrahydropterin. 7,8-Dihydroneopterin 3'-triphosphate <=> 6-Pyruvoyltetrahydropterin + Triphosphate (R04286, EC 4.2.3.12). Catalysed by 6-pyruvoyltetrahydropterin/6-carboxytetrahydropterin synthase: PTS (129008266).
6. 6-Pyruvoyltetrahydropterin => Tetrahydrobiopterin. Tetrahydrobiopterin + 2 NADP+ <=> 6-Pyruvoyltetrahydropterin + 2 NADPH + 2 H+ (R08208, EC 1.1.1.153). Catalysed by sepiapterin reductase: SPR (129026269).

## Molybdenum cofactor biosynthesis, GTP => molybdenum cofactor (module M00880, complete in this genome)
1. GTP => (8S)-3',8-Cyclo-7,8-dihydroguanosine 5'-triphosphate. GTP + S-Adenosyl-L-methionine + Reduced acceptor <=> (8S)-3',8-Cyclo-7,8-dihydroguanosine 5'-triphosphate + 5'-Deoxyadenosine + L-Methionine + Acceptor (R09394, EC 4.1.99.22). Catalysed by GTP 3',8-cyclase / cyclic pyranopterin monophosphate synthase: MOCS1 (129038189).
2. (8S)-3',8-Cyclo-7,8-dihydroguanosine 5'-triphosphate => Precursor Z. (8S)-3',8-Cyclo-7,8-dihydroguanosine 5'-triphosphate + H2O <=> Precursor Z + Diphosphate (R11372, EC 4.6.1.17). Catalysed by GTP 3',8-cyclase / cyclic pyranopterin monophosphate synthase: MOCS1.
3. Precursor Z => Molybdopterin. Precursor Z + 2 Thiocarboxy-[sulfur-carrier protein] <=> Molybdopterin + 2 Sulfur-carrier protein (R09395, EC 2.8.1.12). Catalysed by molybdopterin synthase catalytic subunit: MOCS2 (129037231).
4. Molybdopterin => Adenylated molybdopterin. ATP + Molybdopterin <=> Diphosphate + Adenylated molybdopterin (R09726, EC 2.7.7.75). Catalysed by gephyrin: GPHN (129012678).
5. Adenylated molybdopterin => Molybdoenzyme molybdenum cofactor. Adenylated molybdopterin + Molybdate <=> Molybdoenzyme molybdenum cofactor + AMP + H2O (R09735, EC 2.10.1.1). Catalysed by gephyrin: GPHN.

## Tetrahydrofolate biosynthesis, GTP => THF (module M00126, partly present)
1. GTP => Formamidopyrimidine nucleoside triphosphate. Reaction R00428 (GCH1), as in step 1 of module M00842.
2. Formamidopyrimidine nucleoside triphosphate => 2,5-Diaminopyrimidine nucleoside triphosphate. Reaction R05046 (GCH1), as in step 2 of module M00842.
3. 2,5-Diaminopyrimidine nucleoside triphosphate => 2,5-Diamino-6-(5'-triphosphoryl-3',4'-trihydroxy-2'-oxopentyl)-amino-4-oxopyrimidine. Reaction R05048 (GCH1), as in step 3 of module M00842.
4. 2,5-Diamino-6-(5'-triphosphoryl-3',4'-trihydroxy-2'-oxopentyl)-amino-4-oxopyrimidine => 7,8-Dihydroneopterin 3'-triphosphate. Reaction R04639 (GCH1), as in step 4 of module M00842.
5. 7,8-Dihydroneopterin 3'-triphosphate => Dihydroneopterin phosphate. Reaction R04638. No gene is listed for this step.
6. Dihydroneopterin phosphate => 7,8-Dihydroneopterin. Reaction R04621. No gene is listed for this step.
  Alternative to steps 5-6: 7,8-Dihydroneopterin 3'-triphosphate => 7,8-Dihydroneopterin. 7,8-Dihydroneopterin 3'-triphosphate + 3 H2O <=> 7,8-Dihydroneopterin + 3 Orthophosphate (R04620, EC 3.1.3.1). Catalysed by alkaline phosphatase: ALPL (129011926), ALPP (129031340), 129031341, 129031342.
7. 7,8-Dihydroneopterin => 6-(Hydroxymethyl)-7,8-dihydropterin. Reaction R03504. No gene is listed for this step.
8. 6-(Hydroxymethyl)-7,8-dihydropterin => 6-Hydroxymethyl-7,8-dihydropterin diphosphate. Reaction R03503. No gene is listed for this step.
9. From the product of step 7: 6-(Hydroxymethyl)-7,8-dihydropterin => Dihydropteroate. Reaction R03066. No gene is listed for this step.
10. From the product of step 8: 6-Hydroxymethyl-7,8-dihydropterin diphosphate => Dihydropteroate. Reaction R03067. No gene is listed for this step.
11. Dihydropteroate => Dihydrofolate. ATP + Dihydropteroate + L-Glutamate <=> ADP + Orthophosphate + Dihydrofolate (R02237, EC 6.3.2.17). Catalysed by folylpolyglutamate synthase: FPGS (129043958).
12. Dihydrofolate <=> Tetrahydrofolate. Tetrahydrofolate + NAD+ <=> Dihydrofolate + NADH + H+ (R00936, EC 1.5.1.3). Catalysed by dihydrofolate reductase: 129032402, DHFR (129037553). Alternatively: Tetrahydrofolate + NADP+ <=> Dihydrofolate + NADPH + H+ (R00939, EC 1.5.1.3). Catalysed by dihydrofolate reductase: 129032402, DHFR.

## Further reactions
  7,8-Dihydroneopterin 3'-triphosphate => 6-Carboxy-5,6,7,8-tetrahydropterin. 7,8-Dihydroneopterin 3'-triphosphate + H2O <=> 6-Carboxy-5,6,7,8-tetrahydropterin + Acetaldehyde + Triphosphate (R09959, EC 4.1.2.50). Catalysed by 6-pyruvoyltetrahydropterin/6-carboxytetrahydropterin synthase: PTS.
  Dihydrofolate <=> Folate. Dihydrofolate + NAD+ <=> Folate + NADH + H+ (R02235, EC 1.5.1.3). Catalysed by dihydrofolate reductase: 129032402, DHFR.
  Folate => Tetrahydrofolate. Tetrahydrofolate + 2 NAD+ <=> Folate + 2 NADH + 2 H+ (R00937, EC 1.5.1.3). Catalysed by dihydrofolate reductase: 129032402, DHFR.
  Tetrahydrofolate <=> THF-L-glutamate. ATP + Tetrahydrofolate + L-Glutamate <=> ADP + Orthophosphate + THF-L-glutamate (R00942, EC 6.3.2.17). Catalysed by folylpolyglutamate synthase: FPGS.
  Folate => Tetrahydrofolate. Tetrahydrofolate + 2 NADP+ <=> Folate + 2 NADPH + 2 H+ (R00940, EC 1.5.1.3). Catalysed by dihydrofolate reductase: 129032402, DHFR.
  Dihydrofolate <=> Folate. Dihydrofolate + NADP+ <=> Folate + NADPH + H+ (R02236, EC 1.5.1.3). Catalysed by dihydrofolate reductase: 129032402, DHFR.
  6-Pyruvoyltetrahydropterin => 6-Lactoyl-5,6,7,8-tetrahydropterin. 6-Lactoyl-5,6,7,8-tetrahydropterin + NADP+ <=> 6-Pyruvoyltetrahydropterin + NADPH + H+ (R04285, EC 1.1.1.184, 1.1.1.21). Catalysed by aldehyde reductase: 129040281, 129040282, AKR1B10 (129040284); carbonyl reductase 1: CBR1 (129022423).
  6-Lactoyl-5,6,7,8-tetrahydropterin => Tetrahydrobiopterin. Tetrahydrobiopterin + NADP+ <=> 6-Lactoyl-5,6,7,8-tetrahydropterin + NADPH + H+ (R01813, EC 1.1.1.153). Catalysed by sepiapterin reductase: SPR.
  Tetrahydrobiopterin => 4a-Hydroxytetrahydrobiopterin. L-Phenylalanine + Tetrahydrobiopterin + Oxygen <=> L-Tyrosine + 4a-Hydroxytetrahydrobiopterin (R07211, EC 1.14.16.1). Catalysed by phenylalanine-4-hydroxylase: PAH (129010939).
  4a-Hydroxytetrahydrobiopterin => Dihydrobiopterin. 4a-Hydroxytetrahydrobiopterin <=> Dihydrobiopterin + H2O (R04734, EC 4.2.1.96). Catalysed by 4a-hydroxytetrahydrobiopterin dehydratase: PCBD1 (129006652), PCBD2 (129036473).
  Dihydrobiopterin <=> Tetrahydrobiopterin. Dihydrobiopterin + NADH + H+ <=> Tetrahydrobiopterin + NAD+ (R01793, EC 1.5.1.34). Catalysed by dihydropteridine reductase: QDPR (129035258).
  Tetrahydrobiopterin => 4a-Hydroxytetrahydrobiopterin. L-Tyrosine + Tetrahydrobiopterin + Oxygen <=> 3,4-Dihydroxy-L-phenylalanine + 4a-Hydroxytetrahydrobiopterin (R07212, EC 1.14.16.2). Catalysed by tyrosine 3-monooxygenase: TH (129007931).
  Tetrahydrobiopterin => 4a-Hydroxytetrahydrobiopterin. L-Tryptophan + Tetrahydrobiopterin + Oxygen <=> 5-Hydroxy-L-tryptophan + 4a-Hydroxytetrahydrobiopterin (R07213, EC 1.14.16.4). Catalysed by tryptophan 5-monooxygenase: TPH1 (129007957), TPH2 (129010163).
  Dihydrobiopterin <=> Tetrahydrobiopterin. Dihydrobiopterin + NADPH + H+ <=> Tetrahydrobiopterin + NADP+ (R01794, EC 1.5.1.34). Catalysed by dihydropteridine reductase: QDPR.
  7,8-Dihydrobiopterin => Tetrahydrobiopterin. Tetrahydrobiopterin + NADP+ <=> 7,8-Dihydrobiopterin + NADPH + H+ (R11765, EC 1.5.1.3). Catalysed by dihydrofolate reductase: 129032402, DHFR.
  Sepiapterin => 7,8-Dihydrobiopterin. 7,8-Dihydrobiopterin + NADP+ <=> Sepiapterin + NADPH + H+ (R02975, EC 1.1.1.153, 1.1.1.184). Catalysed by sepiapterin reductase: SPR; carbonyl reductase 1: CBR1.
  6-Pyruvoyltetrahydropterin => 6-(1'-Hydroxy-2'-oxopropyl)-tetrahydropterin. 6-(1'-Hydroxy-2'-oxopropyl)-tetrahydropterin + NADP+ <=> 6-Pyruvoyltetrahydropterin + NADPH + H+ (R11763, EC 1.1.1.153, 1.1.1.213). Catalysed by sepiapterin reductase: SPR; aldo-keto reductase family 1 member C3: 129006137, 129006869, 129006873, AKR1C8 (129006874).
  6-(1'-Hydroxy-2'-oxopropyl)-tetrahydropterin => Tetrahydrobiopterin. Tetrahydrobiopterin + NADP+ <=> 6-(1'-Hydroxy-2'-oxopropyl)-tetrahydropterin + NADPH + H+ (R11764, EC 1.1.1.21). Catalysed by aldehyde reductase: 129040281, 129040282, AKR1B10.
  Molybdoenzyme molybdenum cofactor => Thio-molybdenum cofactor. Molybdoenzyme molybdenum cofactor + L-Cysteine + Reduced acceptor + H+ <=> Thio-molybdenum cofactor + L-Alanine + H2O + Acceptor (R11583, EC 2.8.1.9). Catalysed by molybdenum cofactor sulfurtransferase: MOCOS (129019074).
  THF-polyglutamate <=> THF-polyglutamate. ATP + THF-polyglutamate(n) + L-Glutamate <=> ADP + Orthophosphate + THF-polyglutamate(n+1) (R04241, EC 6.3.2.17). Catalysed by folylpolyglutamate synthase: FPGS.
  THF-polyglutamate => Tetrahydrofolate. THF-polyglutamate + (n-1) H2O <=> Tetrahydrofolate + (n-1) L-Glutamate (R04242, EC 3.4.19.9). Catalysed by gamma-glutamyl hydrolase: GGH (129042575).

## Modules complete in this genome
  Tetrahydrobiopterin biosynthesis, GTP => BH4 (M00842)
  Molybdenum cofactor biosynthesis, GTP => molybdenum cofactor (M00880)
